# Mtmr3
Organism: Mus musculus (translated from human by orthology)
Identifier: B1ATD5

Regulation collected from pathway and interaction resources:
- Ar (Androgen receptor) regulates transcription of Mtmr3 [HTRIdb; PMID 20610535]